Organism: Halosimplex litoreum. Proteins placed by automatic annotation (unreviewed entries).

Member: GTP 3',8-cyclase (EC 4.1.99.22). Genes: moaA (I7X12_16225, A0A7T3FWZ9)
  GTP + AH2 + S-adenosyl-L-methionine = (8S)-3',8-cyclo-7,8-dihydroguanosine 5'-triphosphate + 5'-deoxyadenosine + L-methionine + A + H(+) [RHEA:49576]
Member: cyclic pyranopterin monophosphate synthase (EC 4.6.1.17). Genes: moaC (I7X12_03535, A0A7T3FZX8)
  (8S)-3',8-cyclo-7,8-dihydroguanosine 5'-triphosphate = cyclic pyranopterin phosphate + diphosphate [RHEA:49580]
Other members. Genes: I7X12_02780 (A0A7T3FZR7), I7X12_17415 (A0A7T3KUQ4), I7X12_17420 (A0A7T3KV06)

Pathway: molybdopterin biosynthesis (cofactor biosynthesis) in Halosimplex litoreum.
